Molybdopterin biosynthesis in Bordetella pertussis Tohama I

Class: Cofactor biosynthesis. Proteins placed by automatic annotation (unreviewed entries).

Member: molybdopterin synthase (EC 2.8.1.12). Genes: moaE (BP2709, Q7VVG0)
  2 [molybdopterin-synthase sulfur-carrier protein]-C-terminal-Gly-aminoethanethioate + cyclic pyranopterin phosphate + H2O = molybdopterin + 2 [molybdopterin-synthase sulfur-carrier protein]-C-terminal Gly-Gly + 2 H(+) [RHEA:26333]
Member: molybdopterin adenylyltransferase (EC 2.7.7.75). Genes: mog (BP1015, Q7VZA7)
  molybdopterin + ATP + H(+) = adenylyl-molybdopterin + diphosphate [RHEA:31331]
Member: molybdopterin molybdotransferase (EC 2.10.1.1). Genes: moeA (BP2707, Q7VVG2), moeA (BP1465, Q7VY89)
  adenylyl-molybdopterin + molybdate = Mo-molybdopterin + AMP + H(+) [RHEA:35047]
Member: GTP 3',8-cyclase (EC 4.1.99.22). Genes: moaA (BP2706, Q7VVG3)
  GTP + AH2 + S-adenosyl-L-methionine = (8S)-3',8-cyclo-7,8-dihydroguanosine 5'-triphosphate + 5'-deoxyadenosine + L-methionine + A + H(+) [RHEA:49576]
Other members. Genes: moaD (BP2710, Q7VVF9), moaB (BP2708, Q7VVG1)
